Organism: Mus musculus (translated from human by orthology)
Evidence: text mining, prediction, high-throughput screens or automatic expansion of pathway diagrams; not curated as such by hand

Text-mined or predicted regulation:
Transcription factors without a cited paper, each regulates transcription of [this gene product]: Ctcf, E2f4, Ets1, Fos, Foxa1, Foxp1, Gata2, Gata3, Hnf4a, Runx1, Tfap2c [PAZAR, DoRothEA confidence D]; E2f1 [ARACNe-GTEx, PAZAR, DoRothEA confidence D]; Foxj2, Glyr1, Tead2 [ReMap, DoRothEA confidence D]; Max [ENCODE-proximal]; Myb [ARACNe-GTEx, RegNetwork, TRED, DoRothEA confidence D]; Mybl2 [ARACNe-GTEx, ReMap, DoRothEA confidence C]; Stat1 [JASPAR, PAZAR, DoRothEA confidence C]

Target: Cenpf
Identifier: E9Q3P4